One subsystem of Proqueforti (Penicillium-GEMs), a genome-scale metabolic model of Penicillium roqueforti: 5 reactions and 5 genes.
The model file names no subsystems; reactions are grouped by the subsystem or pathway that their identifiers have in BiGG, VMH, KEGG or MetaCyc, so a group may be only a fragment of its pathway.

- NADPH + oxygen + H+ + 8-O-methylfusarubinaldehyde → 8-O-methyl-5-hydroxy-fusarubinaldehyde + NADP+ + H2O in the CCO-CYTOSOL. no name ENZRXN-24043, encoded by PROQFM164_S04g001028.
- H+ + NADPH + oxygen + 8-O-methyl-5-hydroxy-fusarubinaldehyde → NADP+ + 8-O-methyl-5,10-dihydroxy-fusarubinaldehdye + H2O in the CCO-CYTOSOL. no name ENZRXN-24047, encoded by PROQFM164_S04g001028.
- 8-O-methyl-5,10-dihydroxy-fusarubinaldehdye → 8-O-methylfusarubin alcohol in the CCO-CYTOSOL. no name ENZRXN-24048, encoded by PROQFM164_S04g001028.
- 6 malonyl-CoA + acetyl-CoA + a holo-[acyl-carrier protein] + 6 H+ → 7 CoA + pentadecane-2,4,6,8,10,12,14-heptonyl-[acp] + 6 CO2 in the CCO-CYTOSOL. no name ENZRXN-24032, encoded by PROQFM164_S02g001998 or PROQFM164_S03g001042 or PROQFM164_S03g001754 or PROQFM164_S04g000973.
- NAD(P)H + H+ + pentadecane-2,4,6,8,10,12,14-heptonyl-[acp] → a holo-[acyl-carrier protein] + 6-O-demethylfusarubinaldehyde + 2 H2O + NAD(P)+ in the CCO-CYTOSOL. no name ENZRXN-24052, encoded by PROQFM164_S02g001998 or PROQFM164_S03g001042 or PROQFM164_S03g001754 or PROQFM164_S04g000973.

Genes: PROQFM164_S04g001028, PROQFM164_S02g001998, PROQFM164_S03g001042, PROQFM164_S03g001754, PROQFM164_S04g000973

Subsystem: 8-O-methylfusarubin biosynthesis